S-adenosyl-L-methionine biosynthesis in Tripterygium wilfordii

Class: Amino-acid biosynthesis. Proteins placed by automatic annotation (unreviewed entries).

Sub-pathway: S-adenosyl-L-methionine from L-methionine
Step 1 of 1: methionine adenosyltransferase (EC 2.5.1.6). Genes: HS088_TW18G00741 (A0A7J7CD70), HS088_TW17G00981 (A0A7J7CHA8), HS088_TW13G00409 (A0A7J7CU07), HS088_TW08G00427 (A0A7J7DC48), HS088_TW03G00757 (A0A7J7DVU1)
  L-methionine + ATP + H2O = S-adenosyl-L-methionine + phosphate + diphosphate [RHEA:21080]

Not placed at a step:
Other members. Genes: HS088_TW17G00980 (A0A7J7CHA5)
